Vesicle trafficking > post-Golgi trafficking > coat protein recruiting > ARF-GTPase activation > class I ARF-GAP protein
Cenchrus purpureus, MapMan bin assignment (PLAZA 5.0)

Identifier: 22.3.2.3.1
Parent bin: Vesicle trafficking > post-Golgi trafficking > coat protein recruiting > ARF-GTPase activation

Genes assigned to this bin (10):
GWHGAORA007603, GWHGAORA012148, GWHGAORA012156, GWHGAORA024578, GWHGAORA037130, GWHGAORA044371, GWHGAORA048219, GWHGAORA059925, GWHGAORA059965, GWHGAORA064617
